Malaria - Moschus berezovskii (Chinese forest musk deer)
KEGG pathway mbez05144
Organism: Moschus berezovskii (Chinese forest musk deer) (Eukaryotes > Animals > Mammals > Artiodactyla)
Derived from the reference map by orthology, which does not show that the pathway is active here.
Class: Human Diseases > Infectious disease: parasitic

Plasmodium protozoa are parasites that account for malaria infection. Sporozoite forms of the parasite are injected by mosquito bites under the skin and are carried to the liver where they develop into the merozoite form. Sporozoite invasion of hepatocytes is mediated by parasite surface protein like CSP. Subsequent infection into red blood cells (RBCs) by merozoites causes malaria disease via aberrant cytokine production and sequestration of parasite-infected red blood cells (pRBCs) to host endothelium. Microvasculature sequestration in the brain brings about cerebral malaria that can results in death or persisting neurological impairment. PfEMP1 has been suggested as the key adhesive molecule of pRBCs.

Interactions and regulation (reference wiring, genes placed by orthology)
TLR9 activates MYD88.
TLR2/TLR4 activates MYD88.
HGF activates MET.
ITGAL/ITGB2 binds ICAM1/129558452 [ICAM1].
CD40LG binds CD40.

Genes
TNF (129543262): tumor necrosis factor isoform X1 [K03156]
CD40 (129564291): tumor necrosis factor receptor superfamily member 5 isoform X1 [K03160]
CD40LG (129534816): CD40 ligand [K03161]
CR1L (129551005): LOW QUALITY PROTEIN: complement component receptor 1-like protein [K04011]
IL1B (129539906): interleukin-1 beta [K04519]
LRP1 (129536418): prolow-density lipoprotein receptor-related protein 1 isoform X1 [K04550]
THBS3 (129540703): thrombospondin-3 isoform X1 [K04659]
COMP (129558012): cartilage oligomeric matrix protein [K04659]
THBS2 (129561006): thrombospondin-2 [K04659]
THBS4 (129562544): thrombospondin-4 isoform X1 [K04659]
IFNG (129536468): interferon gamma [K04687]
MYD88 (129548144): myeloid differentiation primary response protein MyD88 [K04729]
MET (129552423): hepatocyte growth factor receptor isoform X1 [K05099; EC 2.7.10.1]
IL12A (129551055): interleukin-12 subunit alpha [K05406]
CSF3 (129537423): granulocyte colony-stimulating factor isoform X1 [K05423]
IL10 (129551731): interleukin-10 isoform X1 [K05443]
HGF (129552336): hepatocyte growth factor isoform X1 [K05460]
IL18 (129554333): interleukin-18 isoform X1 [K05482]
ITGAL (129545532): integrin alpha-L isoform X1 [K05718]
SDC1 (129539360): syndecan-1 [K06257]
129552338: platelet glycoprotein 4 [K06259]
129552342: platelet glycoprotein 4-like [K06259]
ITGB2 (129548626): integrin beta-2 [K06464]
PECAM1 (129544550): platelet endothelial cell adhesion molecule isoform X1 [K06471]
129558452: intercellular adhesion molecule 1 isoform X1 [K06490]
ICAM1 (129558453): LOW QUALITY PROTEIN: intercellular adhesion molecule 1-like [K06490]
SELE (129551099): E-selectin [K06494]
SELP (129551584): P-selectin isoform X1 [K06496]
CD81 (129548642): CD81 antigen [K06508]
129541343: vascular cell adhesion protein 1-like isoform X1 [K06527]
129541398: vascular cell adhesion protein 1-like [K06527]
KLRB1 (129535743): killer cell lectin-like receptor subfamily B member 1 [K06543]
129535744: killer cell lectin-like receptor subfamily B member 1 isoform X1 [K06543]
ACKR1 (129541237): atypical chemokine receptor 1 [K06574]
GYPC (129537828): glycophorin-C [K06576]
129536294: NKG2-D type II integral membrane protein-like [K06728]
CXCL8 (129562064): interleukin-8 [K10030]
TLR2 (129542442): toll-like receptor 2 isoform X1 [K10159]
TLR4 (129557207): toll-like receptor 4 [K10160]
TLR9 (129547610): LOW QUALITY PROTEIN: toll-like receptor 9 [K10161]
TGFB1 (129546785): transforming growth factor beta-1 proprotein isoform X1 [K13375]
TGFB2 (129551685): transforming growth factor beta-2 proprotein isoform X1 [K13376]
TGFB3 (129562431): transforming growth factor beta-3 proprotein [K13377]
129545053: hemoglobin subunit alpha-1-like [K13822]
129545176: hemoglobin subunit alpha-1 [K13822]
129554598: hemoglobin subunit beta-C [K13823]
129554599: hemoglobin fetal subunit beta [K13823]
129536764: C-C motif chemokine 2 [K14624]
SDC2 (129559873): syndecan-2 [K16336]
THBS1 (129562363): thrombospondin-1 isoform X1 [K16857]
129537267: killer cell lectin-like receptor subfamily A [K23459]
